Protoheme biosynthesis in Bernardetia litoralis DSM 6794

Class: Porphyrin-containing compound metabolism. Proteins placed by automatic annotation (unreviewed entries).

Sub-pathway: protoheme from protoporphyrin-IX
Step 1 of 1: protoporphyrin ferrochelatase (EC 4.98.1.1); coproporphyrin ferrochelatase (EC 4.99.1.9). Genes: hemH (Fleli_0738, I4AGW3)
  heme b + 2 H(+) = protoporphyrin IX + Fe(2+) [RHEA:22584]
  Fe-coproporphyrin III + 2 H(+) = coproporphyrin III + Fe(2+) [RHEA:49572]

Not placed at a step:
Member: coproporphyrinogen III oxidase (coproporphyrin-forming) (EC 1.3.3.15). Genes: Fleli_3249 (I4ANP5)
  coproporphyrinogen III + 3 O2 = coproporphyrin III + 3 H2O2 [RHEA:43436]
